Choline degradation in Desulfotalea psychrophila LSv54

Class: Amine and polyamine metabolism. Proteins placed by automatic annotation (unreviewed entries).

Other members. Genes: pflC (DP1824, Q6AM72), DP1823 (Q6AM73)
